# Nucleotide excision repair - Pecten maximus (king scallop)
KEGG pathway pmax03420
Organism: Pecten maximus (king scallop) (Eukaryotes > Animals > other Protostomes > Mollusks)
Projected from a reference pathway through KEGG orthologs, so not all of it need apply to this organism.
Class: Genetic Information Processing > Replication and repair

Genes
  117334256: cyclin-dependent kinase 7-like [K02202; EC 2.7.11.22, 2.7.11.23]
  117340859: DNA polymerase epsilon catalytic subunit A-like [K02324; EC 2.7.7.7]
  117324378: DNA polymerase epsilon subunit 2-like [K02325; EC 2.7.7.7]
  117321987: DNA polymerase epsilon subunit 3-like [K02326; EC 2.7.7.7]
  117320702: DNA polymerase delta catalytic subunit-like [K02327; EC 2.7.7.7]
  117335825: DNA polymerase delta catalytic subunit-like [K02327; EC 2.7.7.7]
  117325832: DNA polymerase delta subunit 2-like [K02328]
  117341686: DNA-directed RNA polymerase II subunit RPB1-like [K03006; EC 2.7.7.6]
  117333753: DNA-directed RNA polymerase II subunit RPB11-a-like [K03008]
  117316175: DNA-directed RNA polymerases I, II, and III subunit RPABC4-like [K03009]
  117339154: LOW QUALITY PROTEIN: DNA-directed RNA polymerase II subunit RPB2-like [K03010; EC 2.7.7.6]
  117319452: DNA-directed RNA polymerase II subunit RPB3-like [K03011]
  117335946: DNA-directed RNA polymerase II subunit RPB4-like [K03012]
  117325644: DNA-directed RNA polymerases I, II, and III subunit RPABC1 [K03013]
  117327896: DNA-directed RNA polymerases I, II, and III subunit RPABC2-like [K03014]
  117324125: DNA-directed RNA polymerase II subunit RPB7 [K03015]
  117341447: DNA-directed RNA polymerases I, II, and III subunit RPABC3-like isoform X1 [K03016]
  117324091: DNA-directed RNA polymerase II subunit RPB9-like [K03017]
  117336168: general transcription factor IIH subunit 1-like [K03141]
  117345387: general transcription factor IIH subunit 2-like [K03142]
  117333568: general transcription factor IIH subunit 3-like isoform X1 [K03143]
  117344999: general transcription factor IIH subunit 4-like [K03144]
  117341581: DNA polymerase delta subunit 3-like [K03504]
  117332644: DNA polymerase delta subunit 4-like [K03505]
  117323802: DNA polymerase epsilon subunit 4-like [K03506; EC 2.7.7.7]
  117328726: E3 ubiquitin-protein ligase RBX1 [K03868; EC 2.3.2.32]
  117327748: proliferating cell nuclear antigen-like [K04802]
  117315424: cyclin-H-like [K06634]
  117327916: replication protein A 70 kDa DNA-binding subunit-like [K07466]
  117319578: DNA damage-binding protein 2-like [K10140]
  117345015: DNA damage-binding protein 2-like [K10140]
  117325212: DNA excision repair protein ERCC-8-like [K10570]
  117341593: cullin-4A-like [K10609]
  117336731: DNA damage-binding protein 1-like [K10610]
  117326071: replication protein A 32 kDa subunit-B-like [K10739]
  117343727: uncharacterized protein LOC117343727 [K10740]
  117333691: LOW QUALITY PROTEIN: DNA ligase 1-like [K10747; EC 6.5.1.1, 6.5.1.6, 6.5.1.7]
  117317094: replication factor C subunit 1-like [K10754]
  117332948: replication factor C subunit 2-like [K10755]
  117342063: replication factor C subunit 4-like isoform X1 [K10755]
  117342464: replication factor C subunit 4-like [K10755]
  117329479: replication factor C subunit 3-like [K10756]
  117332666: replication factor C subunit 5-like [K10756]
  117331771: DNA repair protein complementing XP-C cells-like [K10838]
  117325701: UV excision repair protein RAD23 homolog B-like [K10839]
  117329277: caltractin [K10840]
  117332272: DNA excision repair protein ERCC-6-like isoform X1 [K10841]
  117324487: CDK-activating kinase assembly factor MAT1-like [K10842]
  117343089: general transcription and DNA repair factor IIH helicase subunit XPB-like isoform X1 [K10843; EC 5.6.2.4]
  117324059: general transcription and DNA repair factor IIH helicase subunit XPD-like [K10844; EC 5.6.2.3]
  117341714: LOW QUALITY PROTEIN: DNA repair protein complementing XP-G cells homolog [K10846]
  117335188: LOW QUALITY PROTEIN: DNA repair protein complementing XP-A cells homolog [K10847]
  117325471: DNA repair endonuclease XPF-like [K10848; EC 3.1.-.-]
  117330618: DNA excision repair protein ERCC-1-like [K10849]
  117334306: DNA-directed RNA polymerase II subunit GRINL1A [K21987]
  117339080: UV-stimulated scaffold protein A-like isoform X1 [K23720]
